Thiamine diphosphate biosynthesis in Ectocarpus siliculosus

Class: Cofactor biosynthesis. Proteins placed by automatic annotation (unreviewed entries).

Other members. Genes: ThiO (Esi_0063_0117, D7G5B9)
